# Protein biosynthesis > ribosome biogenesis > large ribosomal subunit (LSU) > LSU proteome > component RPL12

Organism: Aquilegia oxysepala
Source: MapMan bin assignment (PLAZA 5.0)

Genes assigned to this bin (2):
- Aqoxy2G01712
- Aqoxy1G01235

Identifier: 17.1.2.1.12
Parent bin: Protein biosynthesis > ribosome biogenesis > large ribosomal subunit (LSU) > LSU proteome
